# OB05G28440 targets

Organism: Oryza brachyantha
Source: PlantRegMap
Method: promoter motif matches that lie in conserved elements or pass the FunTFBS conservation filter

Targets with a functional binding site (FunTFBS) (52):
EPlOBRG00000001587, OB01G10870, OB01G24090, OB01G26610, OB01G27090, OB01G27600, OB01G48870, OB02G13280, OB02G27350, OB02G33140, OB03G13540, OB03G22280, OB03G23170, OB03G25080, OB03G45240, OB03G47600, OB03G47820, OB04G27300, OB04G30440, OB04G34720, OB05G12380, OB05G20720, OB05G29430, OB05G33740, OB05G33790,
OB06G20600, OB06G27830, OB06G28540, OB06G31370, OB06G32460, OB06G33090, OB07G12970, OB07G13940, OB07G14050, OB07G20260, OB07G32930, OB07G32950, OB08G11990, OB08G26320, OB09G18030, OB09G19060, OB09G25760, OB10G13880, OB10G17150, OB11G10690, OB11G14310, OB11G17800, OB11G23570, OB12G14620, OB12G14920,
OB12G20790, OB12G25750

Targets with a motif in a conserved element (132):
OB09G19280, OB04G27850, OB05G14670, OB07G27240, OB04G30590, OB06G10590, OB01G14680, OB08G11850, OB03G18880, OB07G32180, OB01G19610, OB06G22130, OB01G53400, EPlOBRG00000000126, OB07G26660, OB02G10280, OB02G30240, OB01G31610, OB04G28210, OB05G14780, OB12G18880, OB09G15960, OB12G24360, OB09G15970, OB02G43660,
OB07G27470, OB01G46240, OB04G29840, OB06G11870, OB03G29590, OB12G26660, OB09G21030, OB10G14110, OB03G12530, OB04G25650, OB01G46140, OB05G12280, OB02G42030, OB05G13190, OB03G35970, OB03G14100, OB02G18030, OB05G24920, EPlOBRG00000001653, OB05G22780, OB10G23010, OB03G26070, OB01G26120, OB10G16860, OB01G46250,
OB05G34660, OB08G13970, OB10G23020, OB12G12310, OB09G18530, OB10G26730, OB02G31570, OB08G23440, OB09G22710, OB03G46110, OB06G33800, OB09G13540, OB02G35430, OB05G34800, OB04G23190, OB10G24240, OB02G44090, OB02G17830, OB03G37510, OB09G19290, EPlOBRG00000000125, OB01G35270, OB04G35660, OB03G16880, OB03G47320,
OB07G27320, OB02G17160, OB08G24860, OB02G35970, OB01G46190, OB07G23610, OB01G19380, OB03G33360, OB05G26820, OB03G13300, OB01G17870, OB12G25080, OB12G21360, OB07G27490, LSM1, OB02G15130, OB12G17390, OB01G50730, OB07G15250, OB09G20710, OB01G54690, OB08G26050, OB06G23940, OB01G41890, OB02G39550,
OB11G20860, OB01G54700, OB03G47330, OB09G16910, OB03G16570, OB02G35470, OB06G16170, OB08G22820, OB07G25550, OB09G20850, OB06G19110, OB10G26480, OB08G22760, OB09G14090, OB03G22860, OB03G36070, OB02G36120, OB03G20240, OB02G42490, OB03G11510, OB07G25740, OB07G27220, OB03G42590, OB08G19770, OB04G20210,
OB04G19020, EPlOBRG00000001032, OB01G45870, OB03G42430, OB12G14980, OB03G23340, OB06G35360
